D-alanine biosynthesis in Zhihengliuella halotolerans

Class: Amino-acid biosynthesis. Proteins placed by automatic annotation (unreviewed entries).

Sub-pathway: D-alanine from L-alanine
Step 1 of 1: alanine racemase (EC 5.1.1.1). Genes: EV380_0378 (A0A4Q8ABC8), EV380_2252 (A0A4Q8AEP5)
  L-alanine = D-alanine [RHEA:20249]
